Dimethylallyl diphosphate biosynthesis in Noviherbaspirillum autotrophicum

Class: Isoprenoid biosynthesis. Proteins placed by automatic annotation (unreviewed entries).

Sub-pathway: dimethylallyl diphosphate from (2E)-4-hydroxy-3-methylbutenyl diphosphate
Step 1 of 1: 4-hydroxy-3-methylbut-2-enyl diphosphate reductase (EC 1.17.7.4). Genes: ispH (TSA66_05945, A0A0C1Y0C0)
  dimethylallyl diphosphate + 2 oxidized [2Fe-2S]-[ferredoxin] + H2O = (2E)-4-hydroxy-3-methylbut-2-enyl diphosphate + 2 reduced [2Fe-2S]-[ferredoxin] + 2 H(+) [RHEA:24825]
  isopentenyl diphosphate + 2 oxidized [2Fe-2S]-[ferredoxin] + H2O = (2E)-4-hydroxy-3-methylbut-2-enyl diphosphate + 2 reduced [2Fe-2S]-[ferredoxin] + 2 H(+) [RHEA:24488]
